Isopentenyl diphosphate biosynthesis via DXP pathway in Hujiaoplasma nucleasis

Class: Isoprenoid biosynthesis. Proteins placed by automatic annotation (unreviewed entries).

Sub-pathway: isopentenyl diphosphate from 1-deoxy-D-xylulose 5-phosphate
Step 1 of 6: 1-deoxy-D-xylulose-5-phosphate reductoisomerase (EC 1.1.1.267). Genes: dxr (HF295_04990, A0A7L6N4N7)
  2-C-methyl-D-erythritol 4-phosphate + NADP(+) = 1-deoxy-D-xylulose 5-phosphate + NADPH + H(+) [RHEA:13717]
Step 3 of 6: 4-(cytidine 5'-diphospho)-2-C-methyl-D-erythritol kinase (EC 2.7.1.148). Genes: ispE (HF295_06090, A0A7L6N7B0)
  4-CDP-2-C-methyl-D-erythritol + ATP = 4-CDP-2-C-methyl-D-erythritol 2-phosphate + ADP + H(+) [RHEA:18437]
Step 4 of 6: 2-C-methyl-D-erythritol 2,4-cyclodiphosphate synthase (EC 4.6.1.12). Genes: ispF (HF295_06340, A0A7L6N7H3)
  4-CDP-2-C-methyl-D-erythritol 2-phosphate = 2-C-methyl-D-erythritol 2,4-cyclic diphosphate + CMP [RHEA:23864]
Step 5 of 6: (E)-4-hydroxy-3-methylbut-2-enyl-diphosphate synthase (flavodoxin) (EC 1.17.7.3). Genes: ispG (HF295_01055, A0A7L6MZV9)
  (2E)-4-hydroxy-3-methylbut-2-enyl diphosphate + oxidized [flavodoxin] + H2O + 2 H(+) = 2-C-methyl-D-erythritol 2,4-cyclic diphosphate + reduced [flavodoxin] [RHEA:43604]
Step 6 of 6: 4-hydroxy-3-methylbut-2-enyl diphosphate reductase (EC 1.17.7.4). Genes: ispH (HF295_02195, A0A7L6N2F3)
  dimethylallyl diphosphate + 2 oxidized [2Fe-2S]-[ferredoxin] + H2O = (2E)-4-hydroxy-3-methylbut-2-enyl diphosphate + 2 reduced [2Fe-2S]-[ferredoxin] + 2 H(+) [RHEA:24825]
  isopentenyl diphosphate + 2 oxidized [2Fe-2S]-[ferredoxin] + H2O = (2E)-4-hydroxy-3-methylbut-2-enyl diphosphate + 2 reduced [2Fe-2S]-[ferredoxin] + 2 H(+) [RHEA:24488]
